A KEGG organism pathway
Organism: Babylonia areolata (ivory shell) (Eukaryotes > Animals > other Protostomes > Mollusks)
Projected from a reference pathway through KEGG orthologs, so not all of it need apply to this organism.
Only part of this genome's gene assignments is listed here.

## Interactions and regulation (reference wiring, genes placed by orthology)
  Key: -> activation, -| inhibition, => induced expression, =| repressed expression, --- binding, -+- dissociation, ..> indirect effect, -/- lost interaction, ... state change.
  143285387 [iscS] -> 143292465 [TST]
  143292465 [TST] -> 143281593 [MOCS3]
  143282779 [CTU1] -> 143285788 [CTU2]
  143285387 [iscS] -> 143281593 [MOCS3]
  143289462 [URM1] -> 143281593 [MOCS3]
  143297258 [MOCS2B] --- 143281593 [MOCS3]

## Genes
  143292465: 3-mercaptopyruvate sulfurtransferase-like isoform X1 [K01011; EC 2.8.1.1, 2.8.1.2]
  143297258: molybdopterin synthase catalytic subunit [K03635; EC 2.8.1.12]
  143285387: cysteine desulfurase [K04487; EC 2.8.1.7]
  143281593: adenylyltransferase and sulfurtransferase [K11996; EC 2.7.7.80, 2.8.1.11]
  143289462: ubiquitin related modifier 1 [K12161]
  143282779: cytoplasmic tRNA 2-thiolation protein 1 [K14168; EC 2.7.7.-]
  143285788: cytoplasmic tRNA 2-thiolation protein 2 [K14169]

The pathway described above: Sulfur relay system - Babylonia areolata (ivory shell)
KEGG pathway barl04122
Class: Genetic Information Processing > Folding, sorting and degradation
